Two-component system - Denitrovibrio acetiphilus
KEGG pathway dap02020
Organism: Denitrovibrio acetiphilus (Prokaryotes > Bacteria > Deferribacterota > Denitrovibrio)
Derived from the reference map by orthology, which does not show that the pathway is active here.
Class: Environmental Information Processing > Signal transduction

Two-component signal transduction systems enable bacteria to sense, respond, and adapt to changes in their environment or in their intracellular state. Each two-component system consists of a sensor protein-histidine kinase (HK) and a response regulator (RR). In the prototypical two-component pathway, the sensor HK phosphorylates its own conserved His residue in response to a signal(s) in the environment. Subsequently, the phosphoryl group of HK is transferred onto a specific Asp residue on the RR. The activated RR can then effect changes in cellular physiology, often by regulating gene expression. Two-component pathways thus often enable cells to sense and respond to stimuli by inducing changes in transcription.

## Interactions and regulation (reference wiring, genes placed by orthology)
- Orthophosphate is linked to Dacet_1228 [phoR] (relation type not given).
- Dacet_1228 [phoR] activates Dacet_1013 [phoB1] by phosphorylation.
- Dacet_1013 [phoB1] induces expression of Dacet_0898 [ALP].
- Dacet_2043 [baeS] activates Dacet_2042 [baeR] by phosphorylation.
- Dacet_0832 [glnD] activates Dacet_1688 [glnB]/Dacet_2247 [glnB].
- Dacet_1688 [glnB]/Dacet_2247 [glnB] activates Dacet_0840 [glnL].
- Dacet_0840 [glnL] activates Dacet_2326 [glnG] by phosphorylation.
- Dacet_2326 [glnG] induces expression of Dacet_1687 [glnA].
- Zinc cation/Lead is linked to Dacet_2749 [zraS] (relation type not given).
- Dacet_2749 [zraS] activates Dacet_2750 [zraR] by phosphorylation.
- Nitrogen is linked to Dacet_0840 [glnL] and Dacet_1368 [ntrY] (relation type not given).
- Dacet_1368 [ntrY] activates Dacet_1369 [ntrX] by phosphorylation.
- Dacet_1369 [ntrX] induces expression of Dacet_1039 [nifA].
- Succinate/(S)-Malate/L-Aspartate is linked to Dacet_2594 [dctB]/Dacet_2730 [dctB]/Dacet_0732 [dctB] (relation type not given).
- The complex of Dacet_2854 [cheA]/Dacet_2716 [cheA]/Dacet_0177 [cheA] + Dacet_0224 [mcp] group (Dacet_0224 [mcp], Dacet_0176 [mcp], Dacet_0180 [mcp], Dacet_1632 [mcp], Dacet_0472 [mcp], Dacet_1492 [mcp], Dacet_1498 [mcp], Dacet_1646 [mcp], Dacet_1694 [mcp], Dacet_1702 [mcp], Dacet_0995 [mcp], Dacet_1290 [mcp], Dacet_0509 [mcp], Dacet_0515 [mcp], Dacet_0889 [mcp], Dacet_1016 [mcp], Dacet_1779 [mcp], Dacet_2724 [mcp], Dacet_2212 [mcp], Dacet_2519 [mcp], Dacet_2545 [mcp], Dacet_2160 [mcp], Dacet_2163 [mcp]) + Dacet_1428 [cheW] group (Dacet_1428 [cheW], Dacet_0175 [cheW], Dacet_2723 [cheW], Dacet_2252 [cheW]) activates Dacet_2852 [cheY] group (Dacet_2852 [cheY], Dacet_2717 [cheY], Dacet_2720 [cheY], Dacet_0178 [cheY], Dacet_1989 [cheY], Dacet_0731 [cheY]), Dacet_2849 [cheB]/Dacet_0172 [cheB]/Dacet_2722 [cheB] and Dacet_2323 [cheV] by phosphorylation.
- Dacet_2849 [cheB]/Dacet_0172 [cheB]/Dacet_2722 [cheB] inhibits Dacet_0224 [mcp] group by demethylation.
- Dacet_2860 [cheR]/Dacet_0174 [cheR]/Dacet_2718 [cheR] activates Dacet_0224 [mcp] group by methylation.
- AI-2 is linked to Dacet_2897 [luxP] (relation type not given).
- Tetrathionate is linked to Dacet_2542 [ttrS] (relation type not given).
- Dacet_1309 [rpoN] induces expression of Dacet_2321 [flrB].
- Dacet_2321 [flrB] activates Dacet_2320 [flrC] by phosphorylation.
- Dacet_1169 [rpfG] acts indirectly on Dacet_1309 [rpoN].
- Dacet_0344 [regA] induces expression of Dacet_1010 [CYC], Dacet_1039 [nifA], Dacet_1538 [ccoN], Dacet_1539 [ccoO], Dacet_0187 [cydA] and Dacet_0188 [cydB].
- Dacet_2712 [hptB] activates Dacet_2538 [hsbR]/Dacet_2008 [hsbR] by phosphorylation.
- Dacet_2474 [flgM] inhibits Dacet_2848 [fliA].

## Genes
- Dacet_1228: integral membrane sensor signal transduction histidine kinase [K07636; EC 2.7.13.3]
- Dacet_1013: two component transcriptional regulator, winged helix family [K07658]
- Dacet_0898: Alkaline phosphatase [K01077; EC 3.1.3.1]
- Dacet_1628: periplasmic phosphate binding protein [K02040]
- Dacet_1474: two component transcriptional regulator, winged helix family [K07659]
- Dacet_0777: integral membrane sensor signal transduction histidine kinase [K07640; EC 2.7.13.3]
- Dacet_1970: protease Do [K04771; EC 3.4.21.107]
- Dacet_1291: HtrA2 peptidase [K04771; EC 3.4.21.107]
- Dacet_2043: integral membrane sensor signal transduction histidine kinase [K07642; EC 2.7.13.3]
- Dacet_2042: two component transcriptional regulator, winged helix family [K07664]
- Dacet_1662: flagellin domain protein [K02406]
- Dacet_0451: flagellin domain protein [K02406]
- Dacet_0501: flagellin domain protein [K02406]
- Dacet_2735: flagellin domain protein [K02406]
- Dacet_2848: RNA polymerase, sigma 28 subunit, FliA/WhiG [K02405]
- Dacet_0290: MotA/TolQ/ExbB proton channel [K02556]
- Dacet_0001: chromosomal replication initiator protein DnaA [K02313]
- Dacet_0831: putative PAS/PAC sensor protein [K02491; EC 2.7.13.3]
- Dacet_0516: histidine kinase [K13533; EC 2.7.13.3]
- Dacet_1592: citrate lyase ligase [K01910; EC 6.2.1.22]
- Dacet_1591: citrate lyase acyl carrier protein [K01646]
- Dacet_1589: Citrate (pro-3S)-lyase [K01644; EC 4.1.3.34]
- Dacet_1588: citrate lyase, alpha subunit [K01643; EC 2.8.3.10]
- Dacet_1587: holo-ACP synthase CitX [K05964; EC 2.7.7.61]
- Dacet_1390: anaerobic c4-dicarboxylate antiporter, Dcu family [K07792]
- Dacet_1216: Malate dehydrogenase (oxaloacetate-decarboxylating) [K00027; EC 1.1.1.38]
- Dacet_2070: nitrate reductase, alpha subunit [K00370; EC 1.7.5.1, 1.7.99.-]
- Dacet_2069: nitrate reductase, beta subunit [K00371; EC 1.7.5.1, 1.7.99.-]
- Dacet_2067: respiratory nitrate reductase, gamma subunit [K00374; EC 1.7.5.1, 1.7.99.-]
- Dacet_2068: chaperone [K00373]
- Dacet_2469: carbon storage regulator, CsrA [K03563]
- Dacet_0832: UTP-GlnB uridylyltransferase, GlnD [K00990; EC 2.7.7.59]
- Dacet_1688: nitrogen regulatory protein P-II [K04751]
- Dacet_2247: nitrogen regulatory protein P-II [K04751]
- Dacet_0840: signal transduction histidine kinase, nitrogen specific, NtrB [K07708; EC 2.7.13.3]
- Dacet_2326: two component, sigma54 specific, transcriptional regulator, Fis family [K07712]
- Dacet_1687: glutamine synthetase, type I [K01915; EC 6.3.1.2]
- Dacet_1368: integral membrane sensor signal transduction histidine kinase [K13598; EC 2.7.13.3]
- Dacet_1369: two component, sigma54 specific, transcriptional regulator, Fis family [K13599]
- Dacet_1039: transcriptional regulator, NifA subfamily, Fis Family [K02584]
- Dacet_2749: integral membrane sensor signal transduction histidine kinase [K07709; EC 2.7.13.3]
- Dacet_2750: two component, sigma54 specific, transcriptional regulator, Fis family [K07713]
- Dacet_2513: Acetyl-CoA acetyltransferase-like protein [K00626; EC 2.3.1.9]
- Dacet_2594: integral membrane sensor signal transduction histidine kinase [K10125; EC 2.7.13.3]
- Dacet_2730: histidine kinase [K10125; EC 2.7.13.3]
- Dacet_0732: integral membrane sensor signal transduction histidine kinase [K10125; EC 2.7.13.3]
- Dacet_1309: RNA polymerase, sigma 54 subunit, RpoN [K03092]
- Dacet_1624: two component, sigma54 specific, transcriptional regulator, Fis family [K07715]
- Dacet_2485: hydrogenase (NiFe) small subunit HydA [K06282; EC 1.12.99.6]
- Dacet_1223: hydrogenase (NiFe) small subunit HydA [K06282; EC 1.12.99.6]
- Dacet_2547: hydrogenase (NiFe) small subunit HydA [K06282; EC 1.12.99.6]
- Dacet_1220: Cytochrome-c3 hydrogenase [K06281; EC 1.12.99.6]
- Dacet_2486: nickel-dependent hydrogenase large subunit [K06281; EC 1.12.99.6]
- Dacet_2548: Cytochrome-c3 hydrogenase [K06281; EC 1.12.99.6]
- Dacet_1212: Ni/Fe-hydrogenase, b-type cytochrome subunit [K03620]
- Dacet_2860: MCP methyltransferase, CheR-type [K00575; EC 2.1.1.80]
- Dacet_0174: MCP methyltransferase, CheR-type [K00575; EC 2.1.1.80]
- Dacet_2718: MCP methyltransferase, CheR-type [K00575; EC 2.1.1.80]
- Dacet_0224: methyl-accepting chemotaxis sensory transducer [K03406]
- Dacet_0176: methyl-accepting chemotaxis sensory transducer [K03406]
- Dacet_0180: methyl-accepting chemotaxis sensory transducer [K03406]
- Dacet_1632: methyl-accepting chemotaxis sensory transducer [K03406]
- Dacet_0472: methyl-accepting chemotaxis sensory transducer [K03406]
- Dacet_1492: methyl-accepting chemotaxis sensory transducer [K03406]
- Dacet_1498: methyl-accepting chemotaxis sensory transducer [K03406]
- Dacet_1646: methyl-accepting chemotaxis sensory transducer with Cache sensor [K03406]
- Dacet_1694: methyl-accepting chemotaxis sensory transducer with Cache sensor [K03406]
- Dacet_1702: methyl-accepting chemotaxis sensory transducer [K03406]
- Dacet_0995: methyl-accepting chemotaxis sensory transducer with Cache sensor [K03406]
- Dacet_1290: methyl-accepting chemotaxis sensory transducer [K03406]
- Dacet_0509: methyl-accepting chemotaxis sensory transducer [K03406]
- Dacet_0515: methyl-accepting chemotaxis sensory transducer [K03406]
- Dacet_0889: methyl-accepting chemotaxis sensory transducer [K03406]
- Dacet_1016: methyl-accepting chemotaxis sensory transducer [K03406]
- Dacet_1779: methyl-accepting chemotaxis sensory transducer [K03406]
- Dacet_2724: methyl-accepting chemotaxis sensory transducer [K03406]
- Dacet_2212: methyl-accepting chemotaxis sensory transducer [K03406]
- Dacet_2519: methyl-accepting chemotaxis sensory transducer [K03406]
- Dacet_2545: methyl-accepting chemotaxis sensory transducer [K03406]
- Dacet_2160: methyl-accepting chemotaxis sensory transducer [K03406]
- Dacet_2163: methyl-accepting chemotaxis sensory transducer [K03406]
- Dacet_1428: CheW protein [K03408]
- Dacet_0175: CheW protein [K03408]
- Dacet_2723: CheW protein [K03408]
- Dacet_2252: CheW protein [K03408]
- Dacet_2854: CheA signal transduction histidine kinase [K03407; EC 2.7.13.3]
- Dacet_2716: CheA signal transduction histidine kinase [K03407; EC 2.7.13.3]
- Dacet_0177: CheA signal transduction histidine kinase [K03407; EC 2.7.13.3]
- Dacet_2852: response regulator receiver protein [K03413]
- Dacet_2717: response regulator receiver protein [K03413]
- Dacet_2720: response regulator receiver protein [K03413]
- Dacet_0178: response regulator receiver protein [K03413]
- Dacet_1989: response regulator receiver protein [K03413]
- Dacet_0731: response regulator receiver protein [K03413]
- Dacet_2849: response regulator receiver modulated CheB methylesterase [K03412; EC 3.1.1.61, 3.5.1.44]
- Dacet_0172: response regulator receiver modulated CheB methylesterase [K03412; EC 3.1.1.61, 3.5.1.44]
- Dacet_2722: response regulator receiver modulated CheB methylesterase [K03412; EC 3.1.1.61, 3.5.1.44]
- Dacet_2323: response regulator receiver modulated CheW protein [K03415]
- Dacet_2897: ABC-type sugar transport system, periplasmic component [K10910]
- Dacet_2542: ABC-type phosphate/phosphonate transport system periplasmic component-like protein [K13040; EC 2.7.13.3]
- Dacet_2321: histidine kinase [K10942; EC 2.7.13.3]
- Dacet_2320: two component, sigma54 specific, transcriptional regulator, Fis family [K10943]
- Dacet_1169: response regulator receiver modulated metal dependent phosphohydrolase [K13815]
- Dacet_0871: transcriptional regulator, Crp/Fnr family [K10914]
- Dacet_0344: two component transcriptional regulator, Fis family [K15012]
- Dacet_1010: cytochrome c class I [K08738]
- Dacet_1538: Cytochrome-c oxidase [K00404; EC 7.1.1.9]
- Dacet_1539: cytochrome c oxidase, cbb3-type, subunit II [K00405]
- Dacet_0187: cytochrome bd ubiquinol oxidase subunit I [K00425; EC 7.1.1.7]
- Dacet_0188: cytochrome d ubiquinol oxidase, subunit II [K00426; EC 7.1.1.7]
- Dacet_2385: outer membrane efflux protein [K12340]
- Dacet_1335: outer membrane efflux protein [K12340]
- Dacet_2712: Hpt protein [K20976]
- Dacet_2538: protein serine/threonine phosphatase [K20977]
- Dacet_2008: response regulator receiver protein [K20977]
- Dacet_2474: Anti-sigma-28 factor FlgM family protein [K02398]
